Galactose metabolism in Escherichia coli ERR2221214
Subsystem of AGORA2 Escherichia coli ERR2221214, a genome-scale metabolic model of Escherichia coli ERR2221214, version 2.01. It holds 11 reactions and 14 genes.

1. galactonate dehydratase (GALCTND), EC 4.2.1.6
   D-Galactonate -> 2-Dehydro-3-deoxy-D-galactonate + Water  (cytosol)
   Genes: ERR2221214.contigs.RAST.CDS.1791

2. 2-dehydro-3-deoxygalactonokinase (DDGALK), EC 2.7.1.58
   2-Dehydro-3-deoxy-D-galactonate + ATP -> 2-Dehydro-3-deoxy-D-galactonate 6-phosphate + ADP + proton  (cytosol)
   Genes: ERR2221214.contigs.RAST.CDS.535 or ERR2221214.contigs.RAST.CDS.1793

3. 2-dehydro-3-deoxy-6-phosphogalactonate aldolase (DDPGALA), EC 4.1.2.21
   2-Dehydro-3-deoxy-D-galactonate 6-phosphate <-> Glyceraldehyde 3-phosphate + Pyruvate  (cytosol)
   Genes: ERR2221214.contigs.RAST.CDS.534 or ERR2221214.contigs.RAST.CDS.1792

4. Tagatose-bisphosphate aldolase (TGBPA), EC 4.1.2.40
   D-Tagatose 1,6-biphosphate <-> Dihydroxyacetone phosphate + Glyceraldehyde 3-phosphate  (cytosol)
   Genes: ERR2221214.contigs.RAST.CDS.3009

5. Galactitol-1-phosphate dehydrogenase (GLTPD), EC 1.1.1.251
   Galactitol 1-phosphate + Nicotinamide adenine dinucleotide <-> proton + Nicotinamide adenine dinucleotide - reduced + D-Tagatose 6-phosphate  (cytosol)
   Genes: ERR2221214.contigs.RAST.CDS.4181

6. b-galactosidase (LACZ), EC 3.2.1.23
   Water + Lactose -> D-Galactose + D-glucose  (cytosol)
   Genes: ERR2221214.contigs.RAST.CDS.2509

7. Galactokinase (GALK), EC 2.7.1.6
   ATP + D-Galactose -> ADP + D-galactopyranose 1-phosphate + proton  (cytosol)
   Genes: ERR2221214.contigs.RAST.CDS.1988

8. Galactose-1-Phosphate Uridylyltransferase (GALT), EC 2.7.7.10, 2.7.7.64
   D-galactopyranose 1-phosphate + proton + UTP <-> Diphosphate + UDP-D-galactose(2-)  (cytosol)
   Genes: ERR2221214.contigs.RAST.CDS.1987

9. UDPglucose 4-Epimerase (UDPG4E), EC 5.1.3.2
   UDPglucose <-> UDP-D-galactose(2-)  (cytosol)
   Genes: ERR2221214.contigs.RAST.CDS.1986 or ERR2221214.contigs.RAST.CDS.4132

10. UDPglucose-Hexose-1-Phosphate Uridylyltransferase (UGLT), EC 2.7.7.12
   D-galactopyranose 1-phosphate + UDPglucose <-> D-Glucose 1-phosphate + UDP-D-galactose(2-)  (cytosol)

11. UTP-Glucose-1-Phosphate Uridylyltransferase (GALU), EC 2.7.7.9
   D-Glucose 1-phosphate + proton + UTP <-> Diphosphate + UDPglucose  (cytosol)
   Genes: ERR2221214.contigs.RAST.CDS.4131 or ERR2221214.contigs.RAST.CDS.709